E2F1 targets
Arabidopsis thaliana, PlantRegMap

Transcription factor gene: AT5G22220

Targets with a motif in open or footprinted chromatin (147):
ACBP3, ACD32.1, ADF8, AGP15, ALG3, APX2, ARP, ASP2, AST91, AT1G06470, AT1G10490, AT1G11710, AT1G13350, AT1G15175, AT1G15180, AT1G16445, AT1G16480, AT1G26940, AT1G34110, AT1G56180, AT1G63220, AT1G71210, AT1G71490, AT1G71500, AT1G71900,
AT1G74470, AT1G77480, AT1G77746, AT1G78265, AT1G78910, AT2G19730, AT2G28105, AT2G32630, AT2G45161, AT2G45540, AT2G46290, AT2G46300, AT2G47630, AT3G06600, AT3G06610, AT3G07190, AT3G09690, AT3G10320, AT3G12260, AT3G12870, AT3G12880, AT3G15520, AT3G15860, AT3G17998, AT3G21475,
AT3G21480, AT3G23020, AT3G24190, AT3G26115, AT3G54804, AT3G57930, AT4G16807, AT4G17760, AT4G20325, AT4G25070, AT4G25550, AT4G31010, AT4G31420, AT4G31430, AT4G32920, AT4G35150, AT4G37895, AT5G05240, AT5G09800, AT5G14850, AT5G18760, AT5G18770, AT5G28295, AT5G42190, AT5G56900,
AT5G56910, AT5G57410, AT5G58330, AT5G58340, AT5G59850, AT5G62240, AT5G63380, AT5G63640, AT5G64710, AT5G65205, AT5G65535, AT5G65540, ATL8, BIP3, CDC27a, CDC48C, CDKD1;3, CDT1A, CHX9, CYCB2;1, CYCD3;3, CYP71A21, DPE1, DREB19, DRG1,
DRM3, EBS1, EDA6, EMB175, FAS2, FOA1, FRS3, GATA15, GATA16, GolS2, GSTF7, HAM1, HSF1, Hsp70-15, IPK2a, KT2/3, LQY1, MAF5, Mik, MRL7, MSH3, MSH4, NdhT, NF-YA1, NUFIP,
OSB3, PHR1, POLH, PRMT3, PROPEP3, PTAC9, PUX4, rps15ab, SDH7, SPO11-2, TAF4B, TAPX, TIL2, TPL, TRM15, TSPO, UBC25, ULP1B, WIN1, XDH1, XPL1, ZYP1b
